# Protein homeostasis > ubiquitin-proteasome system > ubiquitin-fold protein conjugation > ubiquitin conjugation (ubiquitylation) > ubiquitin-activating E1 protein (UBA)

Organism: Prasinoderma coloniale
Source: MapMan bin assignment (PLAZA 5.0)

Genes assigned to this bin (1):
- PRCOL_00000857

Identifier: 19.2.2.1.2
Parent bin: Protein homeostasis > ubiquitin-proteasome system > ubiquitin-fold protein conjugation > ubiquitin conjugation (ubiquitylation)
